Pathway: D-Amino acid metabolism - Bartonella australis
KEGG pathway baus00470
Organism: Bartonella australis (Prokaryotes > Bacteria > Alphaproteobacteria > Bartonella)
Genes are placed on KEGG's reference pathway by orthology. The organism may not use every step.
Class: Metabolism > Metabolism of other amino acids

[Reactions]
- L-Alanine <=> D-Alanine (R00401, EC 5.1.1.1). Catalysed by alanine racemase: alr (BAnh1_10070).
- D-Alanine => D-Alanyl-D-alanine. ATP + 2 D-Alanine <=> ADP + Orthophosphate + D-Alanyl-D-alanine (R01150, EC 6.3.2.4). Catalysed by D-alanine-D-alanine ligase: ddl (BAnh1_08370).
- D-Glutamine => D-Glutamate. D-Glutamine + H2O <=> D-Glutamate + Ammonia (R01579, EC 3.5.1.2). Catalysed by phosphoribosylformylglycinamidine synthase subunit PurQ / glutaminase: purQ (BAnh1_07150).
- D-Glutamate => UDP-N-acetylmuramoyl-L-alanyl-D-glutamate. ATP + UDP-N-acetylmuramoyl-L-alanine + D-Glutamate <=> ADP + Orthophosphate + UDP-N-acetylmuramoyl-L-alanyl-D-glutamate (R02783, EC 6.3.2.9). Catalysed by UDP-N-acetylmuramoylalanine--D-glutamate ligase: murD (BAnh1_08420).
- L-Glutamate <=> D-Glutamate (R00260, EC 5.1.1.3). Catalysed by glutamate racemase: murI (BAnh1_06380).
- LL-2,6-Diaminoheptanedioate <=> meso-2,6-Diaminoheptanedioate (R02735, EC 5.1.1.7). Catalysed by diaminopimelate epimerase: dapF (BAnh1_12810).
- meso-2,6-Diaminoheptanedioate => L-Lysine. meso-2,6-Diaminoheptanedioate <=> L-Lysine + CO2 (R00451, EC 4.1.1.20). Catalysed by diaminopimelate decarboxylase: lysA (BAnh1_12490).
